One subsystem of phaeogem Chrysoparadoxa australica, a genome-scale metabolic model of Chrysoparadoxa australica: 6 reactions and 22 genes.

reaction | equation | compartment | EC | gene rule | PMID
1-Deoxy-D-xylulose-5-phosphate pyruvate-lyase (carboxylating) | H+ + pyruvate + D-glyceraldehyde 3-phosphate → 1-deoxy-D-xylulose 5-phosphate + CO2 | cytosol | - | (C_australica_Contig_841_6_1) or (C_australica_Contig_71_2_1) or (C_australica_Contig_5160_1_1) or (C_australica_Contig_71_2_1 and C_australica_Contig_5826_1_1 and C_australica_Contig_5160_1_1 and C_australica_Contig_11121_1_1) or (C_australica_Contig_5826_1_1) or (C_australica_Contig_182_20_1) | -
pyridoxine 5'-phosphate synthase | 1-deoxy-D-xylulose 5-phosphate + 3-amino-1-hydroxyacetone 1-phosphate → H+ + pyridoxine 5'-phosphate + phosphate + 2 H2O | cytosol | - | (C_australica_Contig_2334_2_1) or (C_australica_Contig_2587_4_1) or (C_australica_Contig_16510_2_1) | -
Pyridoxine 5-phosphate:oxygen oxidoreductase (deaminating) | dioxygen + pyridoxine 5'-phosphate → hydrogen peroxide + pyridoxal 5'-phosphate | cytosol | - | (C_australica_Contig_1496_5_6) or (C_australica_Contig_224_15_1) or (C_australica_Contig_590_5_1) or (C_australica_Contig_339_14_4) | -
4-phospho-D-erythronate:NAD+ 2-oxidoreductase | 4-phospho-D-erythronate + NAD+ → H+ + (3R)-3-hydroxy-2-oxo-4 phosphooxybutanoate + NADH | cytosol | - | C_australica_Contig_20139_1_1 | -
3-O-phospho-L-serine:2-oxoglutarate aminotransferase | 2-oxoglutarate + 4-phosphooxy-L-threonine ⇌ (3R)-3-hydroxy-2-oxo-4 phosphooxybutanoate + L-glutamate | cytosol | - | (C_australica_Contig_1294_4_1) or (C_australica_Contig_420_3_4) or (C_australica_Contig_11107_1_1 and C_australica_Contig_420_3_4) or (C_australica_Contig_10421_1_1) or (C_australica_Contig_13654_1_1 and C_australica_Contig_68_1_2) or (C_australica_Contig_11107_1_1) | -
RXN-13179 | 4-phosphooxy-L-threonine + NAD+ → 3-amino-1-hydroxyacetone 1-phosphate + CO2 + NADH | cytosol | - | (C_australica_Contig_7676_1_1) or (C_australica_Contig_11339_1_1) | -

Genes: C_australica_Contig_841_6_1, C_australica_Contig_71_2_1, C_australica_Contig_5160_1_1, C_australica_Contig_5826_1_1, C_australica_Contig_11121_1_1, C_australica_Contig_182_20_1, C_australica_Contig_20139_1_1, C_australica_Contig_2334_2_1, C_australica_Contig_2587_4_1, C_australica_Contig_16510_2_1, C_australica_Contig_1496_5_6, C_australica_Contig_224_15_1, C_australica_Contig_590_5_1, C_australica_Contig_339_14_4, C_australica_Contig_1294_4_1, C_australica_Contig_420_3_4, C_australica_Contig_11107_1_1, C_australica_Contig_10421_1_1, C_australica_Contig_13654_1_1, C_australica_Contig_68_1_2, C_australica_Contig_7676_1_1, C_australica_Contig_11339_1_1

Subsystem: pyridoxal 5'-phosphate biosynthesis I